# Coenzyme metabolism > NAD/NADP biosynthesis > Preiss-Handler salvage pathway > nicotinate phosphoribosyltransferase (NAPRT)

Organism: Eucalyptus grandis
Source: MapMan bin assignment (PLAZA 5.0)

Genes assigned to this bin (1):
- LOC104418555 (nicotinate phosphoribosyltransferase 2)

Identifier: 7.9.2.2
Parent bin: Coenzyme metabolism > NAD/NADP biosynthesis > Preiss-Handler salvage pathway
